pyrimidine salvage pathway

Organism: Camellia sinensis
Source: TeaCyc enzyme list, placed on PMN pathways by enzyme name (computationally predicted pathway/genome database)

Reactions in order:
1. uridine + H2O => D-ribofuranose + uracil (EC 3.2.2.3; URIDINE-NUCLEOSIDASE-RXN)
   enzyme: uridine nucleosidase, encoded by CSS0022089, CSS0014512, CSS0036512, CSS0039148
   follows step 3
2. 5-phospho-α-D-ribose 1-diphosphate + uracil => diphosphate + UMP (EC 2.4.2.9; URACIL-PRIBOSYLTRANS-RXN)
   enzyme: uracil phosphoribosyltransferase, encoded by CSS0042696, CSS0023613, CSS0000603, CSS0004219, CSS0004316, CSS0008331, CSS0030892, CSS0046627, CSS0015085, CSS0015426, CSS0038124, CSS0040097
3. UMP + H2O => uridine + phosphate (EC 3.1.3.5; RXNQT-4150)
   no enzyme is linked to this step in the database
   follows step 4
4. uridine + GTP => H+ + UMP + GDP (EC 2.7.1.48; URKI-RXN)
   no enzyme is linked to this step in the database

Genes (16): CSS0022089, CSS0014512, CSS0036512, CSS0039148, CSS0042696, CSS0023613, CSS0000603, CSS0004219, CSS0004316, CSS0008331, CSS0030892, CSS0046627, CSS0015085, CSS0015426, CSS0038124, CSS0040097

Identifier: PWYQT-4445
Pathway class: Pyrimidine Nucleotide Biosynthesis
Linked pathways: 5-phospho-α-D-ribose 1-diphosphate -> PRPP biosynthesis; UMP -> UMP biosynthesis I

Summary (from the reference record of this pathway):
General background: Pyrimidine nucleotide are essential compounds required in a plethora of metabolic events that ensure normal growth, development and reproduction of plants [PMID 16669783]. As true for the nucleotides fabricated in the superpathway of purine nucleotides de novo biosynthesis I pyrimidines are produced in a energy consuming biosynthetic pathway (see UMP biosynthesis), hence plants have developed ways to recycle nucleosides and components in metabolic low-cost pathways such as in the pyrimidine salvage pathway (this pathway). It appears that a tight correlation exists in plants which connects pyrimidine de novo biosynthesis and salvage pathway in a coordinately regulated manner [PMID 15820655]. When cells are at rest the demand for nucleotides can be generally satisfied by reusing preformed nucleosides and bases through the corresponding salvage pathways. It has also been reported that in time of high requisition such as germination, pollen tube growth, flowering, and seed set the salvage pathway appears to be the preferred source for nucleotide production during the first few hours which only later on switches over to the de novo biosynthesis of pyrimidine nucleotides [PMID 14977572]. About the pathway: Uridine 5'-monophosphate (UMP) is the end product of the de novo biosynthesis. UMP can be recycled via two compounds involved in pyrimidine metabolism, i.e. the base uracil and the nucleoside uridine. Uracil is the only base that can be directly reused whereas pyrimidine nucleosides such as uridine and cytidine are restored to their corresponding nucleotides UMP and CMP, respectively [PMID 5075284]. The only enzyme that has been functionally characterized in the Arabidopsis pathway is the bi-functional uridine kinase/ uracil phosphoribosyltransferase (AtUK/UPRT1). The uridine kinase activity was found in the N-terminal region of the gene whereas the uracil phosphoribosyltransferase activity was located in the C-terminal region. The molecular function of UK, i.e. catalyzing the formation of uridine 5'-monophosphate (UMP) from uridine and adenine 5'-triphosphate (ATP) and UPRT, i.e. catalyzing the formation of UMP from uracil and phosphoribosyl-α-1-pyrophosphate (PRPP), respectively was confirmed in mutants and double mutants of E. coli [PMID 17143579]. It has been shown that certain enzymes involved in salvage pathways e.g. uracil phosphoribosyltransferase (UPRT) exist in small gene families in plants with the isoforms being differentially expressed either in the cytosol or plastids [PMID 15806101] [PMID 14593172]. The two other enzymes of the Arabidopsis pyrimidine salvage pathway, i.e. the pyrimidin specific 5'-nucleotidase (EC 3.1.3.5) and the uridine nucleosidase (EC 3.2.2.3) have not yet been cloned and remain to be characterized.
